Phenylalanine, tyrosine and tryptophan biosynthesis - Candidatus Liberibacter africanus
KEGG pathway lau00400
Organism: Candidatus Liberibacter africanus (Prokaryotes > Bacteria > Alphaproteobacteria > Liberibacter)
Genes are placed on KEGG's reference pathway by orthology. The organism may not use every step.
Class: Metabolism > Amino acid metabolism

Reactions
Shikimate 3-phosphate <=> 5-O-(1-Carboxyvinyl)-3-phosphoshikimate. Phosphoenolpyruvate + Shikimate 3-phosphate <=> Orthophosphate + 5-O-(1-Carboxyvinyl)-3-phosphoshikimate (R03460, EC 2.5.1.19). Catalysed by 3-phosphoshikimate 1-carboxyvinyltransferase: G293_02845.
Phenylpyruvate <=> L-Phenylalanine. L-Phenylalanine + 2-Oxoglutarate <=> Phenylpyruvate + L-Glutamate (R00694, EC 2.6.1.1). Catalysed by aspartate aminotransferase: G293_03385.
3-(4-Hydroxyphenyl)pyruvate <=> L-Tyrosine. L-Tyrosine + 2-Oxoglutarate <=> 3-(4-Hydroxyphenyl)pyruvate + L-Glutamate (R00734, EC 2.6.1.1). Catalysed by aspartate aminotransferase: G293_03385.
